Organism: Spirosoma agri. Proteins placed by automatic annotation (unreviewed entries).

Sub-pathway: ADP-L-glycero-beta-D-manno-heptose from D-glycero-beta-D-manno-heptose 7-phosphate
Step 4 of 4: ADP-glyceromanno-heptose 6-epimerase (EC 5.1.3.20). Genes: rfaD (GK091_19810, A0A6M0IMQ3)
  ADP-D-glycero-beta-D-manno-heptose = ADP-L-glycero-beta-D-manno-heptose [RHEA:17577]

Pathway: ADP-L-glycero-beta-D-manno-heptose biosynthesis (nucleotide-sugar biosynthesis) in Spirosoma agri.
